# DNA damage response > nonhomologous end-joining (NHEJ) repair > Ku70-Ku80 helicase complex > component KU70

Organism: Aegilops tauschii
Source: MapMan bin assignment (PLAZA 5.0)

Genes assigned to this bin (1):
- AET5Gv20153000

Identifier: 14.4.1.1
Parent bin: DNA damage response > nonhomologous end-joining (NHEJ) repair > Ku70-Ku80 helicase complex
